long QT syndrome 6
Mus musculus, Rat Genome Database disease ontology annotations

A long QT interval syndrome that has material basis in dominant inheritance of mutation in the KCNE2 gene on chromosome 21q22.11.

Identifier: DOID:0110648
Synonyms: LQT6
Parent terms: is a autosomal dominant disease; is a digenic disease; is a long QT syndrome
Evidence codes: ISO sequence orthology

Genes annotated directly (1):
- Kcne2 (potassium voltage-gated channel, Isk-related subfamily, gene 2): ISO from CTD; ISO from OMIM; ISO from ClinVar PMID:28492532
